MapMan bin: Cellular respiration > oxidative phosphorylation > cytochrome c reductase complex
Species: Calamus simplicifolius
Database: MapMan bin assignment (PLAZA 5.0)
Identifier: 2.4.3
Parent bin: Cellular respiration > oxidative phosphorylation
Child terms with annotated genes: Cellular respiration > oxidative phosphorylation > cytochrome c reductase complex > component cytochrome c1 (2); Cellular respiration > oxidative phosphorylation > cytochrome c reductase complex > peptidase component MPP heterodimer (7); Cellular respiration > oxidative phosphorylation > cytochrome c reductase complex > Rieske iron-sulphur component UCR1 (3); Cellular respiration > oxidative phosphorylation > cytochrome c reductase complex > component QCR6 (1); Cellular respiration > oxidative phosphorylation > cytochrome c reductase complex > component QCR7 (2); Cellular respiration > oxidative phosphorylation > cytochrome c reductase complex > component QCR8 (1); Cellular respiration > oxidative phosphorylation > cytochrome c reductase complex > component QCR9 (1); Cellular respiration > oxidative phosphorylation > cytochrome c reductase complex > component QCR10 (1)

Cellular respiration > oxidative phosphorylation > cytochrome c reductase complex > component cytochrome c1 (2):
CALSI_Maker00016795, CALSI_Maker00007608

Cellular respiration > oxidative phosphorylation > cytochrome c reductase complex > peptidase component MPP heterodimer (7):
CALSI_Maker00000342, CALSI_Maker00009759, CALSI_Maker00012597, CALSI_Maker00033604, CALSI_Maker00034572, CALSI_Maker00036371, CALSI_Maker00045401

Cellular respiration > oxidative phosphorylation > cytochrome c reductase complex > Rieske iron-sulphur component UCR1 (3):
CALSI_Maker00039921, CALSI_Maker00030551, CALSI_Maker00003673

Cellular respiration > oxidative phosphorylation > cytochrome c reductase complex > component QCR6 (1):
CALSI_Maker00006440

Cellular respiration > oxidative phosphorylation > cytochrome c reductase complex > component QCR7 (2):
CALSI_Maker00008695 CALSI_Maker00010057

Cellular respiration > oxidative phosphorylation > cytochrome c reductase complex > component QCR8 (1):
CALSI_Maker00051219

Cellular respiration > oxidative phosphorylation > cytochrome c reductase complex > component QCR9 (1):
CALSI_Maker00029828

Cellular respiration > oxidative phosphorylation > cytochrome c reductase complex > component QCR10 (1):
CALSI_Maker00036476
